A KEGG organism pathway
Organism: Polycladomyces abyssicola (Prokaryotes > Bacteria > Bacilli > Polycladomyces)
Projected from a reference pathway through KEGG orthologs, so not all of it need apply to this organism.

## Reaction sequence 1
Step 1: Malonyl-[acyl-carrier protein] => Malonyl-[acp] methyl ester. S-Adenosyl-L-methionine + Malonyl-[acyl-carrier protein] <=> S-Adenosyl-L-homocysteine + Malonyl-[acp] methyl ester (R09543, EC 2.1.1.197). Catalysed by malonyl-CoA O-methyltransferase: bioC (JIR001_28160).
Step 2: Malonyl-[acp] methyl ester => 3-Ketoglutaryl-[acp] methyl ester. Malonyl-[acp] methyl ester + Malonyl-[acyl-carrier protein] <=> 3-Ketoglutaryl-[acp] methyl ester + CO2 + Acyl-carrier protein (R10115, EC 2.3.1.179). Catalysed by 3-oxoacyl-[acyl-carrier-protein] synthase II: fabF (JIR001_19390), JIR001_23100.
Step 3: 3-Ketoglutaryl-[acp] methyl ester => 3-Hydroxyglutaryl-[acp] methyl ester. 3-Ketoglutaryl-[acp] methyl ester + NADPH + H+ <=> 3-Hydroxyglutaryl-[acp] methyl ester + NADP+ (R10116, EC 1.1.1.100). Catalysed by 3-oxoacyl-[acyl-carrier protein] reductase: fabG-2 (JIR001_16870), fabG_2 (JIR001_18090), fabG_3 (JIR001_19410), fabG_4 (JIR001_19990), JIR001_23570, JIR001_24230, ytkK (JIR001_04160), fabG_1 (JIR001_06700).
Step 4: 3-Hydroxyglutaryl-[acp] methyl ester => Enoylglutaryl-[acp] methyl ester. 3-Hydroxyglutaryl-[acp] methyl ester <=> Enoylglutaryl-[acp] methyl ester + H2O (R10117, EC 4.2.1.59). Catalysed by 3-hydroxyacyl-[acyl-carrier-protein] dehydratase: fabZ (JIR001_30180).
Step 5: Enoylglutaryl-[acp] methyl ester => Glutaryl-[acp] methyl ester. Enoylglutaryl-[acp] methyl ester + NADPH + H+ <=> Glutaryl-[acp] methyl ester + NADP+ (R10118, EC 1.3.1.10). Catalysed by enoyl-[acyl-carrier protein] reductase I: fabI (JIR001_28300).
Step 6: Glutaryl-[acp] methyl ester => 3-Ketopimeloyl-[acp] methyl ester. Glutaryl-[acp] methyl ester + Malonyl-[acyl-carrier protein] <=> 3-Ketopimeloyl-[acp] methyl ester + CO2 + Acyl-carrier protein (R10119, EC 2.3.1.179). Catalysed by 3-oxoacyl-[acyl-carrier-protein] synthase II: fabF, JIR001_23100.
Step 7: 3-Ketopimeloyl-[acp] methyl ester => 3-Hydroxypimeloyl-[acp] methyl ester. 3-Ketopimeloyl-[acp] methyl ester + NADPH + H+ <=> 3-Hydroxypimeloyl-[acp] methyl ester + NADP+ (R10120, EC 1.1.1.100). Catalysed by 3-oxoacyl-[acyl-carrier protein] reductase: fabG-2, fabG_2, fabG_3, fabG_4, JIR001_23570, JIR001_24230, ytkK, fabG_1.
Step 8: 3-Hydroxypimeloyl-[acp] methyl ester => Enoylpimeloyl-[acp] methyl ester. 3-Hydroxypimeloyl-[acp] methyl ester <=> Enoylpimeloyl-[acp] methyl ester + H2O (R10121, EC 4.2.1.59). Catalysed by 3-hydroxyacyl-[acyl-carrier-protein] dehydratase: fabZ.
Step 9: Enoylpimeloyl-[acp] methyl ester => Pimeloyl-[acyl-carrier protein] methyl ester. Enoylpimeloyl-[acp] methyl ester + NADPH + H+ <=> Pimeloyl-[acyl-carrier protein] methyl ester + NADP+ (R10122, EC 1.3.1.10). Catalysed by enoyl-[acyl-carrier protein] reductase I: fabI.
Step 10: Pimeloyl-[acyl-carrier protein] methyl ester => Pimeloyl-[acyl-carrier protein]. Pimeloyl-[acyl-carrier protein] methyl ester + H2O <=> Pimeloyl-[acyl-carrier protein] + Methanol (R09725, EC 3.1.1.85). Catalysed by pimeloyl-[acyl-carrier protein] methyl ester esterase: bioH (JIR001_28170).

## Reaction sequence 2
Step 1: Pimeloyl-[acyl-carrier protein] => 8-Amino-7-oxononanoate. Pimeloyl-[acyl-carrier protein] + L-Alanine <=> 8-Amino-7-oxononanoate + Acyl-carrier protein + CO2 (R10124, EC 2.3.1.47). Catalysed by 8-amino-7-oxononanoate synthase: bioF (JIR001_28180).
Step 2: New starting compound: Pimeloyl-CoA => 8-Amino-7-oxononanoate. Pimeloyl-CoA + L-Alanine <=> 8-Amino-7-oxononanoate + CoA + CO2 (R03210, EC 2.3.1.47). Catalysed by 8-amino-7-oxononanoate synthase: bioF.
Step 3: 8-Amino-7-oxononanoate => 7,8-Diaminononanoate. S-Adenosyl-L-methionine + 8-Amino-7-oxononanoate <=> S-Adenosyl-4-methylthio-2-oxobutanoate + 7,8-Diaminononanoate (R03231, EC 2.6.1.62). Catalysed by adenosylmethionine---8-amino-7-oxononanoate aminotransferase: bioA (JIR001_28210).
Step 4: 7,8-Diaminononanoate => Dethiobiotin. ATP + 7,8-Diaminononanoate + CO2 <=> ADP + Orthophosphate + Dethiobiotin (R03182, EC 6.3.3.3). Catalysed by dethiobiotin synthetase: bioD (JIR001_28200).
Step 5: Dethiobiotin => Biotin. Dethiobiotin + Sulfur donor + 2 S-Adenosyl-L-methionine + 2 e- + 2 H+ <=> Biotin + 2 L-Methionine + 2 5'-Deoxyadenosine (R01078, EC 2.8.1.6). Catalysed by biotin synthase: bioB (JIR001_28190).

## Further reactions
- 8-Amino-7-(carboxyamino)nonanoate => Dethiobiotin. 8-Amino-7-(carboxyamino)nonanoate + ATP <=> Dethiobiotin + ADP + Orthophosphate (R12934, EC 6.3.3.3). Catalysed by dethiobiotin synthetase: bioD.
- Biotin => Biotinyl-5'-AMP. ATP + Biotin <=> Diphosphate + Biotinyl-5'-AMP (R01074, EC 6.3.4.15). Catalysed by BirA family transcriptional regulator, biotin operon repressor / biotin---[acetyl-CoA-carboxylase] ligase: birA (JIR001_16120).
- Biotinyl-5'-AMP => Holo-[carboxylase]. Biotinyl-5'-AMP + Apo-[carboxylase] <=> AMP + Holo-[carboxylase] (R05145, EC 6.3.4.15). Catalysed by BirA family transcriptional regulator, biotin operon repressor / biotin---[acetyl-CoA-carboxylase] ligase: birA.

The pathway described above: Biotin metabolism - Polycladomyces abyssicola
KEGG pathway pabs00780
Class: Metabolism > Metabolism of cofactors and vitamins

Biotin (vitamin H or vitamin B7) is the essential cofactor of biotin-dependent carboxylases, such as pyruvate carboxylase and acetyl-CoA carboxylase. Mammals cannot synthesize biotin, while in bacteria, fungi, and plants it is synthesized from pimelate thioester through different pathways. In E. coli and many organisms, pimelate thioester is derived from malonyl-ACP. The pathway starts with the methylation to malonyl-ACP methyl ester, followed by the fatty acid chain elongation cycle to form pimeloyl-ACP methyl ester, which is then demethylated to form pimeloyl-ACP. Pimeloyl-ACP is converted to biotin through the final four steps in the biotin bicyclic ring assembly, which are conserved among biotin-producing organisms. In B. subtilis, biotin is derived from pimeloyl-ACP formed by oxidative cleavage of long-chain acyl-ACPs. Some bacteria synthesize biotin from pimeloyl-CoA derived from pimelate. Biotin is covalently attached to biotin-dependent carboxylase by biotin protein ligase, also known as holocarboxylase synthase in mammals, to form an active holocarboxylase. After degradation of the biotinylated carboxylase into biocytin, it is further degraded by biotinidase to release free biotin, which is recycled in holocarboxylase synthesis. Biotin is catabolized by beta-oxidation of the valeric acid side chain or oxidation of sulfur in the heterocyclic ring.

## Modules complete in this genome
- Biotin biosynthesis, pimeloyl-ACP/CoA => biotin (M00123)
- Pimeloyl-ACP biosynthesis, BioC-BioH pathway, malonyl-ACP => pimeloyl-ACP (M00572)
